Aromatic amino acid biosynthesis in Helicobacter pylori 26695

Genome GCF_000307795.1 (Campylobacterota); 16 of 23 orthologous groups present.

- AroG2, 3-deoxy-D-arabino-heptulosonate 7-phosphate (DAHP) synthase (COG3200; EC 2.5.1.54): C694_RS00700 (WP_000072772.1, 449 aa)
- AroB, 3-dehydroquinate synthetase (COG0337; EC 4.2.3.4): C694_RS01450 (WP_001156090.1, 343 aa)
- AroQ, 3-dehydroquinate dehydratase (COG0757; EC 4.2.1.10): C694_RS05340 (WP_000699284.1, 167 aa)
- AroE, Shikimate 5-dehydrogenase (COG0169; EC 1.1.1.25): C694_RS06450 (WP_000769617.1, 263 aa)
- AroK, Shikimate kinase (COG0703; EC 2.7.1.71): C694_RS00815 (WP_001164290.1, 162 aa)
- AroA, 5-enolpyruvylshikimate-3-phosphate synthase (COG0128; EC 2.5.1.19): C694_RS02055 (WP_000570922.1, 429 aa)
- AroC, Chorismate synthase (COG0082; EC 4.2.3.5): C694_RS03410 (WP_001094036.1, 365 aa)
- PheA, Chorismate mutase (COG1605; EC 5.4.99.5): C694_RS01490 (WP_001171376.1, 96 aa)
- TyrA, Prephenate dehydrogenase (COG0287; EC 1.3.1.12): C694_RS07105 (WP_025444688.1, 275 aa)
- TrpE, Anthranilate/para-aminobenzoate synthases component I (COG0147): C694_RS01500 (WP_001863046.1, 559 aa), C694_RS06615 (WP_000624398.1, 500 aa)
- PabA, Anthranilate/para-aminobenzoate synthase component II (glutamine amidotransferase) (COG0512): C694_RS06610 (WP_000688223.1, 194 aa)
- TrpD, Anthranilate phosphoribosyltransferase glycosyltransferase domain (COG0547; EC 2.4.2.18): C694_RS06605 (WP_000658921.1, 335 aa)
- TrpF, Phosphoribosylanthranilate isomerase (COG0135; EC 5.3.1.24): C694_RS06600 (WP_001141446.1, 452 aa)
- TrpC, Indole-3-glycerol phosphate synthase (COG0134; EC 4.1.1.48): C694_RS06600 (WP_001141446.1, 452 aa)
- TrpA, Tryptophan synthase alpha chain (COG0159; EC 4.2.1.20): C694_RS06590 (WP_001270319.1, 262 aa)
- TrpB, Tryptophan synthase beta chain (COG0133; EC 4.2.1.20): C694_RS06595 (WP_001034280.1, 393 aa)
Not found in this genome: AroGA (COG2876), AroG1 (COG0722), AroD (COG0710), AroK2 (COG1685), AroH (COG4401), PheA2 (COG0077), TrpB2 (COG1350)
